MapMan bin: RNA processing > pre-RNA splicing
Species: Oryza sativa Japonica Group
Database: MapMan bin assignment (MapMan store resource 541)
Identifier: 16.1
Parent bin: RNA processing
Child terms with annotated genes: RNA processing > pre-RNA splicing > U2-type-intron-specific major spliceosome (84); RNA processing > pre-RNA splicing > U12-type-intron-specific minor spliceosome (9); RNA processing > pre-RNA splicing > spliceosome-associated non-snRNP MOS4-associated complex (MAC) (26); RNA processing > pre-RNA splicing > spliceosome-associated non-snRNP factor activities (39); RNA processing > pre-RNA splicing > spliceosome assembly and disassembly (17)

RNA processing > pre-RNA splicing > U2-type-intron-specific major spliceosome (84):
- LOC107275966 (U4/U6 small nuclear ribonucleoprotein PRP4-like protein)
- LOC107277487 (PHD finger-like domain-containing protein 5A)
- LOC112936013 (uncharacterized LOC112936013)
- LOC4323935 (DNA-damage-repair/toleration protein DRT111, chloroplastic)
- LOC4325074 (sm-like protein LSM3A)
- LOC4326227 (probable U6 snRNA-associated Sm-like protein LSm4)
- LOC4327802 (pre-mRNA-processing protein 40A)
- LOC4327991 (small nuclear ribonucleoprotein SmD3b)
- LOC4328158 (uncharacterized LOC4328158)
- LOC4328237 (spliceosome-associated protein 130 A)
- LOC4328284 (uncharacterized LOC4328284)
- LOC4328484 (probable small nuclear ribonucleoprotein F)
- LOC4328504 (protein RRC1)
- LOC4328823 (U2 small nuclear ribonucleoprotein A')
- LOC4328860 (probable splicing factor 3A subunit 1)
- LOC4328958 (U1 small nuclear ribonucleoprotein C-1)
- LOC4329300 (uncharacterized LOC4329300)
- LOC4329449 (U6 snRNA-associated Sm-like protein LSm6)
- LOC4329810 (small nuclear ribonucleoprotein SmD1a)
- LOC4329919 (uncharacterized LOC4329919)
- LOC4330165 (U6 snRNA phosphodiesterase)
- LOC4330603 (H/ACA ribonucleoprotein complex subunit 2-like protein)
- LOC4331222 (uncharacterized LOC4331222)
- LOC4332022 (pre-mRNA-processing factor 39-1)
- LOC4332206 (small nuclear ribonucleoprotein SmD3b)
- LOC4332209 (uncharacterized LOC4332209)
- LOC4332256 (chloride conductance regulatory protein ICln)
- LOC4332320 (uncharacterized LOC4332320)
- LOC4332334 (uncharacterized LOC4332334)
- LOC4332557 (U2 small nuclear ribonucleoprotein B''-like)
- LOC4333092 (probable small nuclear ribonucleoprotein G)
- LOC4333915 (splicing factor SF3a60 homolog)
- LOC4334543 (splicing factor 3B subunit 6-like protein)
- LOC4334674 (uncharacterized LOC4334674)
- LOC4334750 (uncharacterized LOC4334750)
- LOC4335963 (sm-like protein LSM1B)
- LOC4337303 (PHD finger-like domain-containing protein 5B)
- LOC4337900 (pre-mRNA-processing-splicing factor 8A)
- LOC4338385 (uncharacterized LOC4338385)
- LOC4338563 (PHD finger-like domain-containing protein 5A)
- LOC4338670 (sm-like protein LSM5)
- LOC4339621 (splicing factor U2af small subunit B)
- LOC4339810 (sm-like protein LSM8)
- LOC4340248 (pre-mRNA-processing-splicing factor 8A)
- LOC4340741 (H/ACA ribonucleoprotein complex subunit 2-like protein)
- LOC4341492 (110 kDa U5 small nuclear ribonucleoprotein component CLO)
- LOC4341706 (uncharacterized LOC4341706)
- LOC4342372 (U4/U6 small nuclear ribonucleoprotein Prp31 homolog)
- LOC4343144 (uncharacterized LOC4343144)
- LOC4343870 (probable small nuclear ribonucleoprotein G)
- LOC4344474 (uncharacterized LOC4344474)
- LOC4344666 (uncharacterized LOC4344666)
- LOC4344803 (sm-like protein LSM7)
- LOC4345436 (pre-mRNA-processing factor 39-2)
- LOC4345578 (RNA-binding motif protein 25)
- LOC4345702 (uncharacterized protein At4g14342)
- LOC4346506 (protein RDM16)
- LOC4347019 (uncharacterized LOC4347019)
- LOC4347985 (U1 small nuclear ribonucleoprotein 70 kDa)
- LOC4348007 (uncharacterized LOC4348007)
- LOC4348184 (chloride conductance regulatory protein ICln)
- LOC4348798 (uncharacterized LOC4348798)
- LOC4348939 (pre-mRNA-processing protein 40C)
- LOC4348949 (thioredoxin-like protein YLS8)
- LOC4349020 (protein STABILIZED1)
- LOC4350981 (splicing factor U2af large subunit A-like)
- LOC4351052 (probable small nuclear ribonucleoprotein F)
- LOC4351124 (splicing factor U2af large subunit B-like)
- LOC9268087 (thioredoxin-like protein YLS8)
- LOC9268114 (splicing factor-like protein 1)
- LOC9268567 (splicing factor U2af small subunit A-like)
- LOC9268869 (DEAD-box ATP-dependent RNA helicase 20-like)
- LOC9270807 (uncharacterized LOC9270807)
- LOC9271802 (DEAD-box ATP-dependent RNA helicase 30-like)
- LOC_Os01g15860
- LOC_Os01g47750
- LOC_Os01g73604
- LOC_Os02g04950
- LOC_Os02g05410
- LOC_Os02g27790
- LOC_Os04g39444
- LOC_Os05g06280
- LOC_Os06g32150
- LOC_Os06g32230

RNA processing > pre-RNA splicing > U12-type-intron-specific minor spliceosome (9):
- LOC4326744 (U11/U12 small nuclear ribonucleoprotein 59 kDa protein)
- LOC4327109 (zinc finger CCCH domain-containing protein 3-like)
- LOC4328008 (uncharacterized LOC4328008)
- LOC4329674 (zinc finger CCCH domain-containing protein 16-like)
- LOC4332713 (U11/U12 small nuclear ribonucleoprotein 65 kDa protein)
- LOC4337305 (U11/U12 small nuclear ribonucleoprotein 25 kDa protein)
- LOC4347560 (U11/U12 small nuclear ribonucleoprotein 35 kDa protein)
- LOC4347779 (U11/U12 small nuclear ribonucleoprotein 31 kDa protein)
- LOC_Os04g28170

RNA processing > pre-RNA splicing > spliceosome-associated non-snRNP MOS4-associated complex (MAC) (26):
LOC107275655, LOC4324760, LOC4328251, LOC4329902, LOC4330796, LOC4332277, LOC4332781, LOC4332999, LOC4333045, LOC4335542, LOC4337198, LOC4338298, LOC4338942, LOC4339866, LOC4340263, LOC4342038, LOC4342926, LOC4344088, LOC4344809, LOC4348330, LOC4348844, LOC4351510, LOC_Os01g16010, LOC_Os01g49270, LOC_Os06g12910,
LOC_Os06g33250

RNA processing > pre-RNA splicing > spliceosome-associated non-snRNP factor activities (39):
- LOC4345664 (polypyrimidine tract-binding protein homolog 1)
- LOC4344256 (serine/arginine-rich-splicing factor SR34)
- LOC4342102 (serine/arginine-rich splicing factor SR45a)
- LOC4332806 (serine/arginine-rich-splicing factor SR34)
- LOC4332350 (serine/arginine-rich splicing factor SR45a)
- LOC4344572 (pre-mRNA-splicing factor SLU7-like)
- LOC4332903 (serine/arginine-rich SC35-like splicing factor SCL28)
- LOC4333731 (glycine-rich RNA-binding protein RZ1C)
- LOC4330968 (serine/arginine-rich splicing factor RSZ21-like)
- LOC4346231 (RNA-binding protein 1)
- LOC4340353 (serine/arginine-rich splicing factor RSZ21A-like)
- LOC4328133 (serine/arginine-rich splicing factor RS41)
- LOC4352925 (uncharacterized LOC4352925)
- LOC_Os12g04940
- LOC4344009 (serine/arginine-rich SC35-like splicing factor SCL33)
- LOC4332476 (serine/arginine-rich splicing factor RS2Z32)
- LOC107275752 (serine/arginine-rich SC35-like splicing factor SCL30)
- LOC4347640 (RNA-binding protein 1)
- LOC4338552 (serine/arginine-rich-splicing factor SR34)
- LOC4329951 (serine/arginine-rich splicing factor RSZ23-like)
- LOC4345455 (serine/arginine-rich splicing factor SR45a)
- LOC4346374 (pre-mRNA-splicing factor 38)
- LOC4337644 (serine/arginine-rich splicing factor RS2Z33)
- LOC4332960 (polypyrimidine tract-binding protein homolog 1)
- LOC9268085 (serine/arginine-rich SC35-like splicing factor SCL33)
- LOC4326619 (polypyrimidine tract-binding protein homolog 1)
- LOC4339977 (RNA-binding protein 1)
- LOC4334964 (serine/arginine-rich splicing factor RS31)
- LOC_Os01g21420
- LOC4347641 (uncharacterized LOC4347641)
- LOC4328900 (serine/arginine-rich SC35-like splicing factor SCL30)
- LOC4351215 (serine/arginine-rich SC35-like splicing factor SCL30A)
- LOC112936008 (homologous-pairing protein 2 homolog)
- LOC4326991 (suppressor of mec-8 and unc-52 protein homolog 1)
- LOC4337897 (serine/arginine-rich splicing factor RS2Z32)
- LOC9269917 (nuclear speckle RNA-binding protein A)
- LOC4349762 (suppressor of mec-8 and unc-52 protein homolog 2)
- LOC4342599 (glycine-rich RNA-binding protein RZ1C)
- LOC4324080 (serine/arginine-rich splicing factor RS2Z32)

RNA processing > pre-RNA splicing > spliceosome assembly and disassembly (17):
LOC_Os03g53220, LOC_Os01g41670, AIP1, LOC4332045, LOC4343339, LOC4332645, LOC4344682, LOC4345304, AIP2, LOC4338675, LOC4328024, LOC4344716, LOC4350305, LOC4334819, LOC4340375, LOC4352794, LOC107275418
